A KEGG organism pathway
Organism: Triticum urartu (red wild einkorn wheat) (Eukaryotes > Plants > Monocots > Grass family)
Derived from the reference map by orthology, which does not show that the pathway is active here.

Genes
125516889: dynamin-2A-like [K01528; EC 3.6.5.5]
125522884: dynamin-2A-like [K01528; EC 3.6.5.5]
125513494: Ras-related C3 botulinum toxin substrate 1 [K04392]
125514620: Ras-related C3 botulinum toxin substrate 1 [K04392]
125522572: Ras-related C3 botulinum toxin substrate 1 [K04392]
ROP9 (125537214): Ras-related C3 botulinum toxin substrate 1 [K04392]
125543367: Ras-related C3 botulinum toxin substrate 1 [K04392]
ARPC4 (125553161): actin related protein 2/3 complex, subunit 4 [K05755]
LOC125515458 (125515458): actin related protein 2/3 complex, subunit 1A/1B [K05757]
DIS2 (125544251): actin-related protein 2/3 complex subunit 2A [K05758]
ARP2 (125545322): actin-related protein 2 [K17260]
125529062: actin-related protein 3 [K18584]

Name of this pathway: Bacterial invasion of epithelial cells - Triticum urartu (red wild einkorn wheat)
KEGG pathway tua05100
Class: Human Diseases > Infectious disease: bacterial
